Lipoprotein biosynthesis (N-acyl transfer) in Candidatus Filomicrobium marinum

Class: Protein modification. Proteins placed by automatic annotation (unreviewed entries).

Member: apolipoprotein N-acyltransferase (EC 2.3.1.269). Genes: lnt (YBN1229_v1_2224, A0A0D6JFU5)
  N-terminal S-1,2-diacyl-sn-glyceryl-L-cysteinyl-[lipoprotein] + a glycerophospholipid = N-acyl-S-1,2-diacyl-sn-glyceryl-L-cysteinyl-[lipoprotein] + a 2-acyl-sn-glycero-3-phospholipid + H(+) [RHEA:48228]
